A KEGG organism pathway
Organism: Methanothermobacter wolfeii (Prokaryotes > Archaea > Methanobacteriota > Methanothermobacter)
Projected from a reference pathway through KEGG orthologs, so not all of it need apply to this organism.

[Reactions]
  L-Aspartate => 4-Phospho-L-aspartate. ATP + L-Aspartate <=> ADP + 4-Phospho-L-aspartate (R00480, EC 2.7.2.4). Catalysed by aspartate kinase: lysC (MWSIV6_1179).
  Pyruvate + L-Aspartate 4-semialdehyde => (2S,4S)-4-Hydroxy-2,3,4,5-tetrahydrodipicolinate. L-Aspartate 4-semialdehyde + Pyruvate <=> (2S,4S)-4-Hydroxy-2,3,4,5-tetrahydrodipicolinate + H2O (R10147, EC 4.3.3.7). Catalysed by 4-hydroxy-tetrahydrodipicolinate synthase: dapA (MWSIV6_1178).
  (2S,4S)-4-Hydroxy-2,3,4,5-tetrahydrodipicolinate => 2,3,4,5-Tetrahydrodipicolinate. 2,3,4,5-Tetrahydrodipicolinate + NAD+ + H2O <=> (2S,4S)-4-Hydroxy-2,3,4,5-tetrahydrodipicolinate + NADH + H+ (R04198, EC 1.17.1.8). Catalysed by 4-hydroxy-tetrahydrodipicolinate reductase: dapB (MWSIV6_1177).
  (2S,4S)-4-Hydroxy-2,3,4,5-tetrahydrodipicolinate => 2,3,4,5-Tetrahydrodipicolinate. 2,3,4,5-Tetrahydrodipicolinate + NADP+ + H2O <=> (2S,4S)-4-Hydroxy-2,3,4,5-tetrahydrodipicolinate + NADPH + H+ (R04199, EC 1.17.1.8). Catalysed by 4-hydroxy-tetrahydrodipicolinate reductase: dapB.

[Other genes on the map]
  asd_1 (MWSIV6_1176): Aspartate-semialdehyde dehydrogenase {ECO:0000255|HAMAP-Rule:MF_02121} [K00133; EC 1.2.1.11]

Name of this pathway: Monobactam biosynthesis - Methanothermobacter wolfeii
KEGG pathway mwo00261
Class: Metabolism > Biosynthesis of other secondary metabolites
